A KEGG organism pathway
Organism: Daphnia magna (water flea) (Eukaryotes > Animals > other Arthropods > Crustaceans)
Derived from the reference map by orthology, which does not show that the pathway is active here.

[Genes]
* 116922903: aladin isoform X1 [K14320]
* 116929065: nucleoporin NUP42 isoform X2 [K14321]
* Gle1 (116917915): nucleoporin GLE1 [K18723]
* Dbp80 (116930872): DEAD-box helicase Dbp80 [K18655; EC 5.6.2.7]
* Rae1 (116928903): mRNA export factor [K14298]
* Nup98-96 (116928276): nuclear pore complex protein Nup98-Nup96 [K14297]
* Nup214 (116930797): nuclear pore complex protein Nup214 [K14317]
* mbo (116931267): nucleoporin 88 [K14318]
* 116922589: E3 SUMO-protein ligase RanBP2 [K12172; EC 2.3.2.-]
* RanGAP (116922721): ran GTPase-activating protein 1 [K14319]
* lwr (116919267): SUMO-conjugating enzyme UBC9 [K10577]
* 116915513: small ubiquitin-related modifier [K12160]
* Nup160 (116917812): nuclear pore complex protein Nup160 [K14303]
* Nup75 (116927715): nuclear pore complex protein Nup85 isoform X1 [K14304]
* Sec13 (116920316): protein SEC13 homolog [K14004]
* 116924290: nuclear pore complex protein Nup107 [K14301]
* Nup133 (116926491): LOW QUALITY PROTEIN: nuclear pore complex protein Nup133 [K14300]
* Nup44A (116917903): nucleoporin SEH1 [K14299]
* 116931942: nucleoporin Nup37 [K14302]
* 123467047: nucleoporin Nup37-like [K14302]
* 116923696: nuclear pore glycoprotein p62 [K14306]
* 116922315: nucleoporin p58/p45 isoform X1 [K14307]
* Nup54 (116916459): nuclear pore complex protein Nup54 isoform X1 [K14308]
* 116915806: nuclear pore complex protein Nup205 [K14310]
* 123470045: LOW QUALITY PROTEIN: nuclear pore complex protein Nup205-like [K14310]
* Nup188 (116925861): nucleoporin NUP188 [K14311]
* Nup154 (116920193): nuclear pore complex protein Nup155 [K14312]
* 123467138: nuclear pore complex protein Nup155-like [K14312]
* 116931077: nuclear pore complex protein Nup93 [K14309]
* Nup35 (116924916): nucleoporin NUP35 [K14313]
* Ndc1 (116919108): nucleoporin NDC1 [K14315]
* Gp210 (116924796): nuclear pore membrane glycoprotein 210 [K14314]
* 116920326: transmembrane protein 33 [K20724]
* 116923400: transmembrane protein 33 [K20724]
* 116925532: nucleoprotein TPR isoform X1 [K09291]
* Nup50 (116919964): nuclear pore complex protein Nup50 [K14295]
* 116932136: nuclear pore complex protein Nup153 isoform X1 [K14296]
* 116930149: importin subunit alpha-5 isoform X2 [K15043]
* Kap-alpha3 (116922053): LOW QUALITY PROTEIN: importin subunit alpha-3 [K23583]
* Kap-alpha1 (116924791): importin subunit alpha-7 [K15042]
* 116917229: importin subunit beta-1 [K14293]
* Fs(2)Ket (116928993): importin subunit beta-1 isoform X1 [K14293]
* 123475240: importin subunit beta-like isoform X1 [K14293]
* Tnpo (116927707): transportin-1 [K18752]
* 116927835: LOW QUALITY PROTEIN: transportin-3 [K15436]
* 116927842: transportin-3 [K15436]
* 116929422: LOW QUALITY PROTEIN: importin-4 [K20221]
* Karybeta3 (116922777): importin-5 [K20222]
* msk (116922720): importin-7 [K20223]
* Ipo9 (116927905): importin-9 isoform X1 [K20224]
* Impbeta11 (116929631): importin-11 [K25201]
* cdm (116916861): importin-13 [K25202]
* Snup (116924886): snurportin-1 [K13151]
* emb (116926705): exportin-1 [K14290]
* Cse1 (116919219): exportin-2 [K18423]
* 116919504: exportin-T [K14288]
* 116917094: exportin-4 [K25203]
* Ranbp21 (116920195): LOW QUALITY PROTEIN: exportin-5 [K14289]
* ebo (116924289): exportin-6 [K25204]
* Ranbp16 (116921979): exportin-7 [K18460]
* Ran (116932489): GTP-binding nuclear protein Ran [K07936]
* 116919249: elongation factor 1-alpha [K03231]
* 116933863: elongation factor 1-alpha [K03231]
* Phax (116925576): phosphorylated adapter RNA export protein [K14291]
* Cbp80 (116916021): nuclear cap-binding protein subunit 1 isoform X1 [K12882]
* Cbp20 (116921847): nuclear cap-binding protein subunit 2 [K12883]
* Nmd3 (116928843): 60S ribosomal export protein NMD3 [K07562]
* tsu (116925620): RNA-binding protein 8A [K12876]
* 116931947: protein mago nashi homolog [K12877]
* 123477006: protein mago nashi homolog [K12877]
* 116921433: uncharacterized protein DDB_G0290685 isoform X1 [K14323]
* 116919853: eukaryotic initiation factor 4A-III [K13025; EC 5.6.2.7]
* 116921539: apoptotic chromatin condensation inducer in the nucleus isoform X1 [K12875]
* Bin1 (116919568): histone deacetylase complex subunit SAP18 [K14324]
* 116933015: RNA-binding protein with serine-rich domain 1-A [K14325]
* Pnn (116928341): pinin [K13114]
* 116915312: uncharacterized protein LOC116915312 [K12881]
* Ref1 (116933018): THO complex subunit 4 [K12881]
* Upf1 (116916925): regulator of nonsense transcripts 1 [K14326; EC 5.6.2.5, 5.6.2.3]
* Upf2 (116922674): regulator of nonsense transcripts 2 isoform X1 [K14327]
* 116934215: regulator of nonsense transcripts 3A isoform X1 [K14328]
* 116924864: nuclear RNA export factor 1 [K14284]
* Nxt1 (116923035): NTF2-related export protein 1 [K14285]
* Hel25E (116916451): ATP-dependent RNA helicase WM6 [K12812; EC 5.6.2.7]
* 116928833: serine/arginine repetitive matrix protein 1 isoform X1 [K13171]
* Pym (116930569): partner of Y14 and mago [K14294]
* Hpr1 (116921334): THO complex subunit 1 isoform X1 [K12878]
* tho2 (116916220): LOW QUALITY PROTEIN: THO complex subunit 2 [K12879]
* thoc5 (116917059): THO complex subunit 5 homolog isoform X1 [K13174]
* thoc6 (116919988): THO complex subunit 6 homolog [K13175]
* thoc7 (116927974): THO complex subunit 7 homolog [K13176]
* tex (116930602): THO complex subunit 3 [K12880]

The pathway described above: Nucleocytoplasmic transport - Daphnia magna (water flea)
KEGG pathway dmk03013
Class: Genetic Information Processing > Translation
